Organism: Actinidia chinensis
Source: MapMan bin assignment (PLAZA 5.0)

Genes assigned to this bin (3):
- Actinidia17438
- Actinidia22970
- Actinidia28706

MapMan bin: Photosynthesis > photophosphorylation > linear electron flow > ferredoxin-NADP reductase (FNR) activity > ferredoxin-NADP oxidoreductase
Identifier: 1.1.5.2.1
Parent bin: Photosynthesis > photophosphorylation > linear electron flow > ferredoxin-NADP reductase (FNR) activity
